Photosystem I in Methylocaldum marinum S8

Genome GCF_003584645.1 (Gammaproteobacteria); 1 of 17 orthologous groups present.

- Ycf3, Photosystem I assembly protein Ycf3, contains TPR repeats (COG5713): sS8_RS15490 (WP_119630395.1, 199 aa)
Not found in this genome: PsaA (COG5701), PsaB (COG5702), PsaC (COG5703), PsaD (COG5704), PsaE (COG5705), PsaF (COG5706), PsaI (COG5707), PsaJ (COG5708), PsaK (COG5709), PsaL (COG5710), PsaM (COG5711), Ycf4 (COG5712), Ycf37 (COG5714), Ycf33 (COG5715), LHCA5 (COG5743), PsaX (COG5745)
